Pathway: Cadherin signaling - Penicillium oxalicum
KEGG pathway pou04519
Organism: Penicillium oxalicum (Eukaryotes > Fungi > Ascomycetes > Eurotiomycetes)
Genes are placed on KEGG's reference pathway by orthology. The organism may not use every step.
Only part of this genome's gene assignments is listed here.

Genes
POX_c04478: Glycogen synthase kinase 1 [K03083; EC 2.7.11.26]
POX_a01776: Mitogen-activated protein kinase [K04371; EC 2.7.11.24]
POX_g09037: Ras-related C3 botulinum toxin substrate 1 [K04392]
POX_c04704: Cell division control protein [K04393]
POX_b02344: Mitogen-activated protein kinase HOG1 [K04441; EC 2.7.11.24]
POX_c03596: Mitogen-activated protein kinase hog1 [K04441; EC 2.7.11.24]
POX_e06532: Mitogen-activated protein kinase HOG1 [K04441; EC 2.7.11.24]
POX_e06613: GTP-binding protein rhoA [K04513]
POX_b02793: hypothetical protein [K05754]
POX_f07513: Actin-related protein 2/3 complex subunit 4 [K05755]
POX_a00033: Actin-related protein [K05756]
POX_e06531: Actin-related protein 2/3 complex subunit 1 [K05757]
POX_b03331: Actin-related protein 2/3 complex subunit 2 [K05758]
POX_b02713: Serine/threonine-protein phosphatase PP-Z [K06269; EC 3.1.3.16]
POX_e06974: Serine/threonine-protein phosphatase PP1 [K06269; EC 3.1.3.16]
POX_f08027: Serine/threonine-protein phosphatase PP-Z [K06269; EC 3.1.3.16]
POX_b02660: 14-3-3 family protein artA [K06630]
POX_e06581: 14-3-3 protein [K06630]
POX_e07258: putative maintenance of ploidy protein mob1 [K06685]
POX_c03640: Actin-related protein 2 [K17260]
POX_d05262: Actin-related protein 3 [K18584]
